MapMan bin: Protein modification > targeting peptide maturation > mitochondrion > IMP inner mitochondrial membrane signal peptidase heterodimer
Species: Sorghum bicolor
Database: MapMan bin assignment (PLAZA 5.0)
Identifier: 18.11.2.1
Parent bin: Protein modification > targeting peptide maturation > mitochondrion
Child terms with annotated genes: Protein modification > targeting peptide maturation > mitochondrion > IMP inner mitochondrial membrane signal peptidase heterodimer > component IMP1 (2); Protein modification > targeting peptide maturation > mitochondrion > IMP inner mitochondrial membrane signal peptidase heterodimer > component IMP2 (2)

Protein modification > targeting peptide maturation > mitochondrion > IMP inner mitochondrial membrane signal peptidase heterodimer > component IMP1 (2):
- LOC8067474 (mitochondrial inner membrane protease subunit 1)
- LOC8068313 (mitochondrial inner membrane protease subunit 1)

Protein modification > targeting peptide maturation > mitochondrion > IMP inner mitochondrial membrane signal peptidase heterodimer > component IMP2 (2):
- LOC8066010 (mitochondrial inner membrane protease subunit 2)
- LOC110436301 (mitochondrial inner membrane protease subunit 2-like)
